Glutathione metabolism in Marixanthomonas spongiae

Class: Sulfur metabolism. Proteins placed by automatic annotation (unreviewed entries).

Member: glutathione gamma-glutamate hydrolase (EC 3.4.19.13); gamma-glutamyltransferase (EC 2.3.2.2). Genes: ggt (DDV96_05805, A0A2U0I3U1)
  glutathione + H2O = L-cysteinylglycine + L-glutamate [RHEA:28807]
  an N-terminal (5-L-glutamyl)-[peptide] + an alpha-amino acid = 5-L-glutamyl amino acid + an N-terminal L-alpha-aminoacyl-[peptide] [RHEA:23904]
  an S-substituted glutathione + H2O = an S-substituted L-cysteinylglycine + L-glutamate [RHEA:59468]
